Chloroalkane and chloroalkene degradation in Pseudoalteromonas sp. (strain SM9913)
Subsystem of Path2Models BMID000000141765, a genome-scale metabolic model of Pseudoalteromonas sp. (strain SM9913). It holds 9 reactions and 6 genes.
The model assigns no subsystems; reactions are grouped by the KEGG pathway of their KEGG reaction, so a group may be only a fragment of its pathway. Arrows are two-way because the pipeline did not curate directions.

1. trans-1,3-Dichloropropene chlorohydrolase (MNXR16045_i), EC 3.8.1.5
   H2O + (E)-1,3-dichloropropene <-> H(+) + Cl(-) + 3-chloroprop-2-en-1-ol  (intracellular)
   Genes: PSM_B0300

2. trans-3-Chloro-2-propene-1-ol:NAD+ oxidoreductase (MNXR15972_i), EC 1.1.1.1
   H(+) + NADH(2-) + trans-3-Chloroallyl aldehyde <-> 3-chloroprop-2-en-1-ol + NAD(+)  (intracellular)
   Genes: PSM_A1422 or PSM_B0592

3. cis-3-chloro-2-propene-1-ol:NAD+ oxidoreductase (MNXR15973_i), EC 1.1.1.1
   H(+) + NADH(2-) + cis-3-Chloroallyl aldehyde <-> cis-3-chloroprop-2-en-1-ol + NAD(+)  (intracellular)
   Genes: PSM_A1422 or PSM_B0592

4. cis-1,3-Dichloropropene chlorohydrolase (MNXR16046_i), EC 3.8.1.5
   H2O + (Z)-1,3-dichloropropene <-> H(+) + Cl(-) + cis-3-chloroprop-2-en-1-ol  (intracellular)
   Genes: PSM_B0300

5. Chloroacetic acid halidohydrolase (MNXR9912_i), EC 3.8.1.10, 3.8.1.2, 3.8.1.3, 3.8.1.9
   H(+) + glycolate + Cl(-) <-> chloroacetate + H2O  (intracellular)
   Genes: PSM_B0020

6. Chloroacetaldehyde:NAD+ oxidoreductase (MNXR16009_i), EC 1.2.1.-, 1.2.1.3
   2 H(+) + NADH(2-) + chloroacetate <-> chloroacetaldehyde + H2O + NAD(+)  (intracellular)
   Genes: PSM_B0267

7. 1,2-Dichloroethane halidohydrolase (MNXR9958_i), EC 3.8.1.5
   H2O + 1,2-dichloroethane <-> H(+) + 2-chloroethanol + Cl(-)  (intracellular)
   Genes: PSM_B0300 or MetaCyc_GH93_3479_MONOMER

8. R05237 (MNXR15975_i), EC 1.2.1.3
   H2O + trans-3-Chloroallyl aldehyde <-> 2 H(+) + 3-chloroacrylate  (intracellular)
   Genes: PSM_B0267

9. R05238 (MNXR59811_i), EC 1.2.1.3
   H2O + cis-3-Chloroallyl aldehyde <-> 2 H(+) + cis-3-Chloroacrylic acid  (intracellular)
   Genes: PSM_B0267

Genes: PSM_B0020, PSM_B0300, PSM_A1422, PSM_B0592, PSM_B0267, MetaCyc_GH93_3479_MONOMER